# Protein translocation > chloroplast

Organism: Chenopodium quinoa
Source: MapMan bin assignment (MapMan store resource 546)

Protein translocation > chloroplast > outer envelope insertion system (2):
aur62012848-ra, aur62021812-ra

Protein translocation > chloroplast > outer envelope TOC translocation system (14):
aur62001746-ra, aur62008663-ra, aur62010075-ra, aur62010114-ra, aur62011201-ra, aur62012409-ra, aur62013067-ra, aur62013109-ra, aur62013286-ra, aur62020025-ra, aur62025872-ra, aur62029843-ra, aur62031530-ra, aur62033106-ra

Protein translocation > chloroplast > inner envelope TIC translocation system (45):
aur62003594-ra, aur62004590-ra, aur62005527-ra, aur62008422-ra, aur62009720-ra, aur62011223-ra, aur62011364-ra, aur62014484-ra, aur62014563-ra, aur62016697-ra, aur62017907-ra, aur62018534-ra, aur62020883-ra, aur62021152-ra, aur62021153-ra, aur62021673-ra, aur62022180-ra, aur62023559-ra, aur62023939-ra, aur62024209-ra, aur62024771-ra, aur62024833-ra, aur62027526-ra, aur62030224-ra, aur62030513-ra,
aur62030780-ra, aur62030850-ra, aur62031380-ra, aur62031883-ra, aur62032086-ra, aur62032384-ra, aur62032447-ra, aur62032991-ra, aur62034517-ra, aur62036227-ra, aur62036810-ra, aur62038302-ra, aur62039397-ra, aur62039898-ra, aur62040740-ra, aur62041554-ra, yp_009380173.1, yp_009380176.1, yp_009380188.1, yp_009380191.1

Protein translocation > chloroplast > inner envelope Sec2 post-import insertion system (6):
- aur62007722-ra
- aur62010011-ra
- aur62013001-ra
- aur62013420-ra
- aur62015257-ra
- aur62018058-ra

Protein translocation > chloroplast > thylakoid membrane Sec1 translocation system (6):
aur62039977-ra, aur62040286-ra, aur62033636-ra, aur62042009-ra, aur62038567-ra, aur62034746-ra

Protein translocation > chloroplast > thylakoid membrane Tat translocation system (5):
aur62021148-ra, aur62037257-ra, aur62002773-ra, aur62001008-ra, aur62031389-ra

Protein translocation > chloroplast > thylakoid membrane SRP insertion system (14):
aur62006196-ra aur62024204-ra aur62032418-ra aur62037024-ra aur62001810-ra aur62009598-ra aur62015702-ra aur62024876-ra aur62030672-ra aur62004305-ra aur62024802-ra aur62022755-ra aur62040625-ra aur62020502-ra

Protein translocation > chloroplast > thylakoid tail-anchored protein insertion system (1):
aur62043812-ra

Identifier: 23.1
Parent bin: Protein translocation
Child terms with annotated genes: Protein translocation > chloroplast > outer envelope insertion system (2); Protein translocation > chloroplast > outer envelope TOC translocation system (14); Protein translocation > chloroplast > inner envelope TIC translocation system (45); Protein translocation > chloroplast > inner envelope Sec2 post-import insertion system (6); Protein translocation > chloroplast > thylakoid membrane Sec1 translocation system (6); Protein translocation > chloroplast > thylakoid membrane Tat translocation system (5); Protein translocation > chloroplast > thylakoid membrane SRP insertion system (14); Protein translocation > chloroplast > thylakoid tail-anchored protein insertion system (1)
